MapMan bin: Cell cycle organisation > mitosis and meiosis > meiotic recombination > meiotic double strand break initiation > accessory protein (PRD1/MEI1)
Species: Brachypodium distachyon
Database: MapMan bin assignment (PLAZA 5.0)
Identifier: 13.3.5.2.2
Parent bin: Cell cycle organisation > mitosis and meiosis > meiotic recombination > meiotic double strand break initiation

Genes assigned to this bin (1):
- LOC100832689 (protein PRD1)
